1,3-β-D-glucan biosynthesis

Organism: Dianthus caryophyllus
Source: CarnationCyc enzyme list, placed on PMN pathways by enzyme name (computationally predicted pathway/genome database)

Steps:
1. UDP-α-D-glucose + a 1,3-β-D-glucan => a 1,3-β-D-glucan + UDP (EC 2.4.1.34; 13-BETA-GLUCAN-SYNTHASE-RXN)
   enzyme: callose synthase, encoded by DCA25780, DCA25781, DCA25782, DCA25785, DCA25786, DCA54703, DCA29745, DCA29747, DCA3910, DCA30444, DCA39495, DCA10531, DCA56632, DCA46874, DCA9653, DCA41375, DCA33118, DCA14083, DCA34297, DCA58939, DCA58940, DCA1605, DCA24533, DCA24534, DCA34806

Genes (25): DCA25780, DCA25781, DCA25782, DCA25785, DCA25786, DCA54703, DCA29745, DCA29747, DCA3910, DCA30444, DCA39495, DCA10531, DCA56632, DCA46874, DCA9653, DCA41375, DCA33118, DCA14083, DCA34297, DCA58939, DCA58940, DCA1605, DCA24533, DCA24534, DCA34806

Identifier: PWY-6773
Synonyms: callose biosynthesis
Pathway class: Polysaccharide Biosynthesis
Evidence in the reference record: computational

Summary (from the reference record of this pathway):
Cell walls of higher plants contain callose, which is a linear homopolysaccharide made up a 1,3-β-D-glucan with β-1,6 branches. Callose plays an important role in many processes associated with plant development and in response to environmental stimuli in the form of abiotic and biotic stresses. Callose is also a transitory component of cell plate involved in the formation of new walls during cell division. It is a structural component of plasmodesmatal canals, and is also found in developing cell walls of fibre cells and cotton seed hairs [PMID 19410266]. The source for the sugar units for callose biosynthesis is UDP-D-glucose, and the main enzyme in callose biosynthesis is callose synthase. The molecular mechanism underlying callose biosynthesis is still poorly understood. Molecular studies have revealed a set of genes in Arabidopsis genome that catalyze and degrade callose [PMID 19286936]. 12 glucan synthase like (GSL) genes appear to be involved in male gametogenesis in Arabidopsis [PMID 18315544]. Two genes, GSL1 and GSL5, are also known to play a role in pollen development and fertility [PMID 16021399]. Callose is degraded by β-1,3-glucanases [PMID 11785931]. See [PMID 19816126] for a review.
